Organism: Oryza alta
Source: MapMan bin assignment (PLAZA 5.0)

Genes assigned to this bin (2):
- GWHGAZTO040404
- GWHGAZTO054120

MapMan bin: Protein biosynthesis > ribosome biogenesis > small ribosomal subunit (SSU) > SSU processome > pre-40S ribosomal subunit nuclear assembly > assembly factor (Sof1)
Identifier: 17.1.3.2.1.7
Parent bin: Protein biosynthesis > ribosome biogenesis > small ribosomal subunit (SSU) > SSU processome > pre-40S ribosomal subunit nuclear assembly
